Methylglyoxal degradation in Kerstersia gyiorum

Class: Secondary metabolite metabolism. Proteins placed by automatic annotation (unreviewed entries).

Sub-pathway: (R)-lactate from methylglyoxal
Step 1 of 2: lactoylglutathione lyase (EC 4.4.1.5). Genes: AAV32_12350 (A0A171KR12)
  (R)-S-lactoylglutathione = methylglyoxal + glutathione [RHEA:19069]
Step 2 of 2: hydroxyacylglutathione hydrolase (EC 3.1.2.6). Genes: gloB (AAV32_03105, A0A171KWK3)
  an S-(2-hydroxyacyl)glutathione + H2O = a 2-hydroxy carboxylate + glutathione + H(+) [RHEA:21864]
